Lipoprotein biosynthesis (diacylglyceryl transfer) in Pantoea deleyi

Class: Protein modification. Proteins placed by automatic annotation (unreviewed entries).

Member: phosphatidylglycerol--prolipoprotein diacylglyceryl transferase (EC 2.5.1.145). Genes: lgt (FJW01_17430, A0A506PXA3)
  L-cysteinyl-[prolipoprotein] + a 1,2-diacyl-sn-glycero-3-phospho-(1'-sn-glycerol) = an S-1,2-diacyl-sn-glyceryl-L-cysteinyl-[prolipoprotein] + sn-glycerol 1-phosphate + H(+) [RHEA:56712]
